Coenzyme A biosynthesis in Mesorhizobium muleiense

Class: Cofactor biosynthesis. Proteins placed by automatic annotation (unreviewed entries).

Sub-pathway: CoA from (R)-pantothenate
Step 1 of 5: pantothenate kinase (EC 2.7.1.33). Genes: coaA (SAMN05428953_10435, A0A1G8QG96)
  (R)-pantothenate + ATP = (R)-4'-phosphopantothenate + ADP + H(+) [RHEA:16373]
Step 3 of 5: phosphopantothenoylcysteine decarboxylase (EC 4.1.1.36); phosphopantothenate--cysteine ligase (CTP) (EC 6.3.2.5). Genes: coaBC (SAMN05428953_13629, A0A1G9JWE9)
  N-[(R)-4-phosphopantothenoyl]-L-cysteine + H(+) = (R)-4'-phosphopantetheine + CO2 [RHEA:16793]
  (R)-4'-phosphopantothenate + L-cysteine + CTP = N-[(R)-4-phosphopantothenoyl]-L-cysteine + CMP + diphosphate + H(+) [RHEA:19397]
Step 4 of 5: pantetheine-phosphate adenylyltransferase (EC 2.7.7.3). Genes: coaD (SAMN05428953_106105, A0A1G8TKC2)
  (R)-4'-phosphopantetheine + ATP + H(+) = 3'-dephospho-CoA + diphosphate [RHEA:19801]
Step 5 of 5: dephospho-CoA kinase (EC 2.7.1.24). Genes: coaE (SAMN05428953_103148, A0A1G8P3R6)
  3'-dephospho-CoA + ATP = ADP + CoA + H(+) [RHEA:18245]
